Pathway: Folate transport and metabolism - Haloferax larsenii
KEGG pathway hls04981
Organism: Haloferax larsenii (Prokaryotes > Archaea > Methanobacteriota > Haloferax)
Projected from a reference pathway through KEGG orthologs, so not all of it need apply to this organism.
Class: Organismal Systems > Digestive system

## Genes
  KU306_02895: 5-formyltetrahydrofolate cyclo-ligase [K01934; EC 6.3.3.2]
  KU306_13885: dihydrofolate reductase [K00287; EC 1.5.1.3]
  KU306_14260: serine hydroxymethyltransferase [K00600; EC 2.1.2.1]
  thyA (KU306_13890): thymidylate synthase [K00560; EC 2.1.1.45]
